# Photosynthesis > photophosphorylation > photosystem II > repair and reassembly cycle > assembly factor (LQY1)

Organism: Beta vulgaris subsp. vulgaris
Source: MapMan bin assignment (MapMan store resource 534)

Genes assigned to this bin (1):
- bv5_112450_ffqn

Identifier: 1.1.1.4.9
Parent bin: Photosynthesis > photophosphorylation > photosystem II > repair and reassembly cycle
